# Phytohormone action > signalling peptides > NCRP (non-cysteine-rich-peptide) category > CIF-peptide activity > TWS-precursor polypeptide (TWS1)

Organism: Vanilla planifolia
Source: MapMan bin assignment (PLAZA 5.0)

Genes assigned to this bin (1):
- HPP92_013399

Identifier: 11.10.1.4.1
Parent bin: Phytohormone action > signalling peptides > NCRP (non-cysteine-rich-peptide) category > CIF-peptide activity
